L-arabinose degradation via L-ribulose in Jiangella mangrovi

Class: Carbohydrate degradation. Proteins placed by automatic annotation (unreviewed entries).

Sub-pathway: D-xylulose 5-phosphate from L-arabinose (bacterial route)
Step 1 of 3: L-arabinose isomerase (EC 5.3.1.4). Genes: araA (HD601_001987, A0A7W9GP11)
  beta-L-arabinopyranose = L-ribulose [RHEA:14821]
Step 2 of 3: ribulokinase (EC 2.7.1.16). Genes: araB (HD601_001989, A0A7W9GP07)
  L-ribulose + ATP = L-ribulose 5-phosphate + ADP + H(+) [RHEA:22072]
  D-ribulose + ATP = D-ribulose 5-phosphate + ADP + H(+) [RHEA:17601]
